# Solute transport > porins > VDAC voltage-gated anion channel

Organism: Chondrus crispus
Source: MapMan bin assignment (Mercator4 X4, Ensembl Plants 39)

Genes assigned to this bin (2):
- CHC_T00006710001 (hypothetical protein)
- CHC_T00007150001 (hypothetical protein)

Identifier: 24.4.1
Parent bin: Solute transport > porins
